Lipid metabolism > sphingolipid biosynthesis > glycosylinositol phosphorylceramide (GIPC) biosynthesis > inositol phosphorylceramide synthase (IPCS)
Sequoiadendron giganteum, MapMan bin assignment (PLAZA 5.0)

Identifier: 5.4.14.1
Parent bin: Lipid metabolism > sphingolipid biosynthesis > glycosylinositol phosphorylceramide (GIPC) biosynthesis

Genes assigned to this bin (2):
- SEGI_09781
- SEGI_31969
